EMBL GEMs Francisella halioticida DSM 23729: Membrane Lipid Metabolism
Organism: Francisella halioticida DSM 23729
40 reactions and 16 genes.
The model file names no subsystems; reactions are grouped by the subsystem or pathway that their identifiers have in BiGG, VMH, KEGG or MetaCyc, so a group may be only a fragment of its pathway.

1. Acetyl-CoA C-acyltransferase (decanoyl-CoA) (r), EC 2.3.1.9
   3-Oxododecanoyl-CoA + Coenzyme A → Acetyl-CoA + Decanoyl-CoA (n-C10:0CoA)  (cytosol)
   Genes: WP_088773025.1

2. Acetyl-CoA C-acetyltransferase, EC 2.3.1.9
   2 Acetyl-CoA ⇌ Acetoacetyl-CoA + Coenzyme A  (cytosol)
   Genes: WP_088773025.1

3. 3-hydroxyacyl-CoA dehydrogenase (acetoacetyl-CoA), EC 1.1.1.35
   Acetoacetyl-CoA + H+ + Nicotinamide adenine dinucleotide - reduced ⇌ (S)-3-Hydroxybutanoyl-CoA + Nicotinamide adenine dinucleotide  (cytosol)
   Genes: WP_088773024.1

4. 3-hydroxyacyl-CoA dehydratase (3-hydroxybutanoyl-CoA), EC 4.2.1.55
   (S)-3-Hydroxybutanoyl-CoA ⇌ Crotonoyl-CoA + H2O  (cytosol)
   Genes: WP_088773024.1

5. Acyl-CoA dehydrogenase (butanoyl-CoA), EC 1.3.99.3
   Butanoyl-CoA + Flavin adenine dinucleotide oxidized ⇌ Crotonoyl-CoA + Flavin adenine dinucleotide reduced  (cytosol)
   Genes: WP_088773023.1

6. Acetyl-CoA C-acyltransferase (butanoyl-CoA) (r), EC 2.3.1.9
   Acetyl-CoA + Butanoyl-CoA ⇌ 3-Oxohexanoyl-CoA + Coenzyme A  (cytosol)
   Genes: WP_088773025.1

7. 3-hydroxyacyl-CoA dehydrogenase (3-oxohexanoyl-CoA), EC 1.1.1.35
   3-Oxohexanoyl-CoA + H+ + Nicotinamide adenine dinucleotide - reduced ⇌ (S)-3-Hydroxyhexanoyl-CoA + Nicotinamide adenine dinucleotide  (cytosol)
   Genes: WP_088773024.1

8. 3-hydroxyacyl-CoA dehydratase (3-hydroxyhexanoyl-CoA), EC 4.2.1.74
   (S)-3-Hydroxyhexanoyl-CoA ⇌ H2O + Trans-Hex-2-enoyl-CoA  (cytosol)
   Genes: WP_088773024.1

9. Acyl-CoA dehydrogenase (hexanoyl-CoA), EC 1.3.99.3
   Flavin adenine dinucleotide oxidized + Hexanoyl-CoA (n-C6:0CoA) ⇌ Flavin adenine dinucleotide reduced + Trans-Hex-2-enoyl-CoA  (cytosol)
   Genes: WP_088773023.1

10. Acetyl-CoA C-acyltransferase (hexanoyl-CoA) (r), EC 2.3.1.9
   Acetyl-CoA + Hexanoyl-CoA (n-C6:0CoA) ⇌ 3-Oxooctanoyl-CoA + Coenzyme A  (cytosol)
   Genes: WP_088773025.1

11. 3-hydroxyacyl-CoA dehydrogenase (3-oxooctanoyl-CoA), EC 1.1.1.35
   3-Oxooctanoyl-CoA + H+ + Nicotinamide adenine dinucleotide - reduced ⇌ (S)-3-Hydroxyoctanoyl-CoA + Nicotinamide adenine dinucleotide  (cytosol)
   Genes: WP_088773024.1

12. 3-hydroxyacyl-CoA dehydratase (3-hydroxyoctanoyl-CoA), EC 4.2.1.74
   (S)-3-Hydroxyoctanoyl-CoA ⇌ H2O + Trans-Oct-2-enoyl-CoA  (cytosol)
   Genes: WP_088773024.1

13. Acyl-CoA dehydrogenase (octanoyl-CoA), EC 1.3.99.3
   Flavin adenine dinucleotide oxidized + Octanoyl-CoA (n-C8:0CoA) ⇌ Flavin adenine dinucleotide reduced + Trans-Oct-2-enoyl-CoA  (cytosol)
   Genes: WP_088773023.1

14. Acetyl-CoA C-acyltransferase (octanoyl-CoA) (r), EC 2.3.1.9
   Acetyl-CoA + Octanoyl-CoA (n-C8:0CoA) ⇌ 3-Oxodecanoyl-CoA + Coenzyme A  (cytosol)
   Genes: WP_088773025.1

15. 3-hydroxyacyl-CoA dehydrogenase (3-oxodecanoyl-CoA), EC 1.1.1.35
   3-Oxodecanoyl-CoA + H+ + Nicotinamide adenine dinucleotide - reduced ⇌ (S)-3-Hydroxydecanoyl-CoA + Nicotinamide adenine dinucleotide  (cytosol)
   Genes: WP_088773024.1

16. 3-hydroxyacyl-CoA dehydratase (3-hydroxydecanoyl-CoA), EC 4.2.1.74
   (S)-3-Hydroxydecanoyl-CoA ⇌ Trans-Dec-2-enoyl-CoA + H2O  (cytosol)
   Genes: WP_088773024.1

17. Acyl-CoA dehydrogenase (decanoyl-CoA), EC 1.3.99.3
   Decanoyl-CoA (n-C10:0CoA) + Flavin adenine dinucleotide oxidized ⇌ Trans-Dec-2-enoyl-CoA + Flavin adenine dinucleotide reduced  (cytosol)
   Genes: WP_088773023.1

18. Acetyl-CoA C-acyltransferase (dodecanoyl-CoA) (r), EC 2.3.1.9
   Acetyl-CoA + Dodecanoyl-CoA (n-C12:0CoA) ⇌ 3-Oxotetradecanoyl-CoA + Coenzyme A  (cytosol)
   Genes: WP_088773025.1

19. 3-hydroxyacyl-CoA dehydrogenase (3-oxotetradecanoyl-CoA), EC 1.1.1.35
   3-Oxotetradecanoyl-CoA + H+ + Nicotinamide adenine dinucleotide - reduced ⇌ (S)-3-Hydroxytetradecanoyl-CoA + Nicotinamide adenine dinucleotide  (cytosol)
   Genes: WP_088773024.1

20. 3-hydroxyacyl-CoA dehydratase (3-hydroxytetradecanoyl-CoA), EC 4.2.1.74
   (S)-3-Hydroxytetradecanoyl-CoA ⇌ H2O + Trans-Tetradec-2-enoyl-CoA  (cytosol)
   Genes: WP_088773024.1

21. Acyl-CoA dehydrogenase (tetradecanoyl-CoA), EC 1.3.99.3
   Flavin adenine dinucleotide oxidized + Tetradecanoyl-CoA (n-C14:0CoA) ⇌ Flavin adenine dinucleotide reduced + Trans-Tetradec-2-enoyl-CoA  (cytosol)
   Genes: WP_088773023.1

22. Acetyl-CoA C-acyltransferase (tetradecanoyl-CoA) (r), EC 2.3.1.9
   Acetyl-CoA + Tetradecanoyl-CoA (n-C14:0CoA) ⇌ 3-Oxohexadecanoyl-CoA + Coenzyme A  (cytosol)
   Genes: WP_088773025.1

23. 3-hydroxyacyl-CoA dehydrogenase (3-oxohexadecanoyl-CoA), EC 1.1.1.35
   3-Oxohexadecanoyl-CoA + H+ + Nicotinamide adenine dinucleotide - reduced ⇌ (S)-3-Hydroxyhexadecanoyl-CoA + Nicotinamide adenine dinucleotide  (cytosol)
   Genes: WP_088773024.1

24. 3-hydroxyacyl-CoA dehydratase (3-hydroxyhexadecanoyl-CoA), EC 4.2.1.74
   (S)-3-Hydroxyhexadecanoyl-CoA ⇌ H2O + Trans-Hexadec-2-enoyl-CoA  (cytosol)
   Genes: WP_088773024.1

25. Acyl-CoA dehydrogenase (hexadecanoyl-CoA), EC 1.3.99.3
   Flavin adenine dinucleotide oxidized + Palmitoyl-CoA (n-C16:0CoA) ⇌ Flavin adenine dinucleotide reduced + Trans-Hexadec-2-enoyl-CoA  (cytosol)
   Genes: WP_088773023.1

26. 3-cis-2-trans-enoyl-CoA isomerase, EC 5.3.3.8
   Hexadecenoyl-CoA (n-C16:1CoA) ⇌ Trans-Hexadec-2-enoyl-CoA  (cytosol)

27. Acetyl-CoA carboxylase, EC 6.4.1.2
   Acetyl-CoA + ATP + Bicarbonate → ADP + H+ + Malonyl-CoA + Phosphate  (cytosol)
   Genes: WP_088771963.1 and WP_088772021.1 and WP_088772230.1 and WP_088772231.1

28. Malonyl-CoA-ACP transacylase, EC 2.3.1.86
   Acyl carrier protein + Malonyl-CoA ⇌ Coenzyme A + Malonyl-[acyl-carrier protein]  (cytosol)
   Genes: WP_088772434.1 or (WP_004287370.1 and WP_088772434.1)

29. Fatty acid biosynthesis (n-C12:0)
   Acetoacetyl-ACP + 14 H+ + 4 Malonyl-[acyl-carrier protein] + 10 Nicotinamide adenine dinucleotide phosphate - reduced → 4 Acyl carrier protein + 4 CO2 + Dodecanoyl-ACP (n-C12:0ACP) + 5 H2O + 10 Nicotinamide adenine dinucleotide phosphate  (cytosol)
   Genes: (WP_088772142.1 and WP_088772432.1 and WP_088772433.1 and WP_088773058.1) or (WP_088772142.1 and WP_088772433.1 and WP_088773058.1 and WP_088773340.1)

30. Acetyl-CoA ACP transacylase, EC 2.3.1.86
   Acyl carrier protein + Acetyl-CoA ⇌ Acetyl-ACP + Coenzyme A  (cytosol)
   Genes: WP_088772435.1 or WP_088773337.1 or WP_088773340.1 or (WP_004287370.1 and WP_088772435.1)

31. Beta-ketoacyl-ACP synthase, EC 2.3.1.86
   Acetyl-ACP + H+ + Malonyl-[acyl-carrier protein] → Acyl carrier protein + Acetoacetyl-ACP + CO2  (cytosol)
   Genes: WP_088772432.1 or WP_088772435.1 or WP_088773337.1 or WP_088773340.1

32. Fatty acid biosynthesis (n-C14:0)
   Acetoacetyl-ACP + 17 H+ + 5 Malonyl-[acyl-carrier protein] + 12 Nicotinamide adenine dinucleotide phosphate - reduced → 5 Acyl carrier protein + 5 CO2 + 6 H2O + Myristoyl-ACP (n-C14:0ACP) + 12 Nicotinamide adenine dinucleotide phosphate  (cytosol)
   Genes: (WP_088772142.1 and WP_088772432.1 and WP_088772433.1 and WP_088773058.1) or (WP_088772142.1 and WP_088772433.1 and WP_088773058.1 and WP_088773340.1)

33. Fatty acid biosynthesis (n-C16:0)
   Acetoacetyl-ACP + 20 H+ + 6 Malonyl-[acyl-carrier protein] + 14 Nicotinamide adenine dinucleotide phosphate - reduced → 6 Acyl carrier protein + 6 CO2 + 7 H2O + 14 Nicotinamide adenine dinucleotide phosphate + Palmitoyl-ACP (n-C16:0ACP)  (cytosol)
   Genes: (WP_088772142.1 and WP_088772432.1 and WP_088772433.1 and WP_088773058.1) or (WP_088772142.1 and WP_088772433.1 and WP_088773058.1 and WP_088773340.1)

34. 3-hydroxy-myristoyl-ACP synthesis
   Dodecanoyl-ACP (n-C12:0ACP) + 2 H+ + Malonyl-[acyl-carrier protein] + Nicotinamide adenine dinucleotide phosphate - reduced → (R)-3-Hydroxytetradecanoyl-[acyl-carrier protein] + Acyl carrier protein + CO2 + Nicotinamide adenine dinucleotide phosphate  (cytosol)
   Genes: (WP_088772432.1 and WP_088772433.1) or (WP_088772433.1 and WP_088773340.1)

35. Beta-ketoacyl-ACP synthase (2), EC 2.3.1.180
   Acetyl-CoA + H+ + Malonyl-[acyl-carrier protein] → Acetoacetyl-ACP + CO2 + Coenzyme A  (cytosol)
   Genes: WP_088772435.1 or WP_088773337.1 or WP_088773340.1

36. Malonyl-ACP decarboxylase, EC 4.1.1.87
   H+ + Malonyl-[acyl-carrier protein] → Acetyl-ACP + CO2  (cytosol)
   Genes: WP_088772435.1 or WP_088773337.1 or WP_088773340.1

37. Acyl-CoA dehydrogenase (dodecanoyl-CoA), EC 1.3.99.3
   Dodecanoyl-CoA (n-C12:0CoA) + Flavin adenine dinucleotide oxidized → Trans-Dodec-2-enoyl-CoA + Flavin adenine dinucleotide reduced  (cytosol)
   Genes: WP_088773023.1

38. 3-hydroxyacyl-CoA dehydratase (3-hydroxydodecanoyl-CoA), EC 4.2.1.74
   (S)-3-Hydroxydodecanoyl-CoA ⇌ Trans-Dodec-2-enoyl-CoA + H2O  (cytosol)
   Genes: WP_088773024.1

39. Acyl-CoA dehydrogenase (octadecanoyl-CoA)
   Flavin adenine dinucleotide oxidized + Stearoyl-CoA (n-C18:0CoA) ⇌ Flavin adenine dinucleotide reduced + Trans-Octadec-2-enoyl-CoA  (cytosol)
   Genes: WP_088773023.1

40. 3-hydroxyacyl-CoA dehydrogenase (3-oxododecanoyl-CoA), EC 1.1.1.35
   3-Oxododecanoyl-CoA + H+ + Nicotinamide adenine dinucleotide - reduced ⇌ (S)-3-Hydroxydodecanoyl-CoA + Nicotinamide adenine dinucleotide  (cytosol)
   Genes: WP_088773024.1